L-lysine biosynthesis via DAP pathway in Verrucosispora sioxanthis

Class: Amino-acid biosynthesis. Proteins placed by automatic annotation (unreviewed entries).

Sub-pathway: (S)-tetrahydrodipicolinate from L-aspartate
Step 1 of 4: aspartate kinase (EC 2.7.2.4). Genes: ENC19_27965 (A0A6M1LD37)
  L-aspartate + ATP = 4-phospho-L-aspartate + ADP [RHEA:23776]
Step 2 of 4: aspartate-semialdehyde dehydrogenase (EC 1.2.1.11). Genes: asd (ENC19_13585, A0A6M1KZP1), asd (ENC19_27970, A0A6M1LDD6)
  L-aspartate 4-semialdehyde + phosphate + NADP(+) = 4-phospho-L-aspartate + NADPH + H(+) [RHEA:24284]
Step 3 of 4: 4-hydroxy-tetrahydrodipicolinate synthase (EC 4.3.3.7). Genes: dapA (ENC19_03400, A0A6M1KUS7)
  L-aspartate 4-semialdehyde + pyruvate = (2S,4S)-4-hydroxy-2,3,4,5-tetrahydrodipicolinate + H2O + H(+) [RHEA:34171]
Step 4 of 4: 4-hydroxy-tetrahydrodipicolinate reductase (EC 1.17.1.8). Genes: dapB (ENC19_03435, A0A6M1KSU9)
  (S)-2,3,4,5-tetrahydrodipicolinate + NADP(+) + H2O = (2S,4S)-4-hydroxy-2,3,4,5-tetrahydrodipicolinate + NADPH + H(+) [RHEA:35331]
  (S)-2,3,4,5-tetrahydrodipicolinate + NAD(+) + H2O = (2S,4S)-4-hydroxy-2,3,4,5-tetrahydrodipicolinate + NADH + H(+) [RHEA:35323]

Sub-pathway: LL-2,6-diaminopimelate from (S)-tetrahydrodipicolinate (succinylase route)
Step 1 of 3: 2,3,4,5-tetrahydropyridine-2,6-dicarboxylate N-succinyltransferase (EC 2.3.1.117). Genes: dapD (ENC19_14800, A0A6M1L7H8)
  (S)-2,3,4,5-tetrahydrodipicolinate + succinyl-CoA + H2O = (S)-2-succinylamino-6-oxoheptanedioate + CoA [RHEA:17325]

Sub-pathway: DL-2,6-diaminopimelate from LL-2,6-diaminopimelate
Step 1 of 1: diaminopimelate epimerase (EC 5.1.1.7). Genes: dapF (ENC19_03125, A0A6M1KWE5)
  (2S,6S)-2,6-diaminopimelate = meso-2,6-diaminopimelate [RHEA:15393]

Sub-pathway: L-lysine from DL-2,6-diaminopimelate
Step 1 of 1: diaminopimelate decarboxylase (EC 4.1.1.20). Genes: lysA (ENC19_14170, A0A6M1L0M0)
  meso-2,6-diaminopimelate + H(+) = L-lysine + CO2 [RHEA:15101]
